Siroheme biosynthesis in Vibrio ziniensis

Class: Porphyrin-containing compound metabolism. Proteins placed by automatic annotation (unreviewed entries).

Sub-pathway: sirohydrochlorin from precorrin-2
Step 1 of 1: precorrin-2 dehydrogenase (EC 1.3.1.76). Genes: G5S32_06770 (A0A6G7CHV7)
  precorrin-2 + NAD(+) = sirohydrochlorin + NADH + 2 H(+) [RHEA:15613]

Not placed at a step:
Other members. Genes: cobA (G5S32_01525, A0A6G7CF92), cobA (G5S32_07760, A0A6G7CIL5), cobA (G5S32_09160, A0A6G7CMF1), cobA (G5S32_21345, A0A6G7CR16)
